Carbohydrate-active enzymes of one genome, by CAZy family (locus or protein name [GenBank protein]).
Glycoside Hydrolases (GH) in 119 proteins; GlycosylTransferases (GT) in 63 proteins; Polysaccharide Lyases (PL) in 5 proteins; Carbohydrate Esterases (CE) in 9 proteins; Auxiliary Activitys (AA) in 6 proteins; Carbohydrate-Binding Modules (CBM) in 69 proteins

GH1
  HUT09_31645 [QKW46735.1]
  HUT09_19510 [QKW44540.1]
  HUT09_11640 [QKW43155.1]
  HUT09_25850 [QKW45693.1]
  HUT09_01390 [QKW41311.1]
  HUT09_23400 [QKW45239.1]
  HUT09_28515 [QKW46167.1]
GH2
  HUT09_02130 [QKW47216.1]
  HUT09_34785 [QKW47749.1]
GH2+CBM42
  HUT09_02125 [QKW41449.1]
GH3
  HUT09_11320 [QKW43100.1]
  HUT09_09535 [QKW42795.1]
  HUT09_24135 [QKW45378.1]
  HUT09_01375 [QKW41308.1]
  HUT09_19980 [QKW47476.1]
GH4
  HUT09_30495 [QKW46525.1]
  HUT09_10960 [QKW43038.1]
GH5
  HUT09_24345 [QKW45417.1]
  HUT09_28915 [QKW46239.1]
  HUT09_24930 [QKW45522.1]
GH5+CBM2
  HUT09_34945 [QKW47771.1]
GH5+CBM23
  HUT09_34775 [QKW47747.1]
GH6
  HUT09_23270 [QKW45214.1]
  HUT09_04610 [QKW47255.1]
  HUT09_11840 [QKW43191.1]
  HUT09_24900 [QKW45517.1]
GH6+CBM3
  HUT09_32845 [QKW46957.1]
GH10
  HUT09_35530 [QKW47850.1]
GH13
  HUT09_28545 (TreY) [QKW46172.1]
  HUT09_08630 [QKW42632.1]
  HUT09_00240 [QKW41103.1]
  HUT09_00750 [QKW41191.1]
  HUT09_25015 (TreS) [QKW45539.1]
  HUT09_25020 [QKW45540.1]
GH13+CBM20
  HUT09_08620 [QKW42630.1]
GH13+CBM41+CBM41+CBM48+GH13
  HUT09_08615 (PulA) [QKW42629.1]
GH15
  HUT09_06700 [QKW42272.1]
  HUT09_03350 [QKW41665.1]
  HUT09_06360 [QKW47273.1]
GH16
  HUT09_11480 [QKW43128.1]
  HUT09_02715 [QKW41549.1]
GH16+CBM13
  HUT09_00495 [QKW41143.1]
GH18
  HUT09_23210 [QKW45204.1]
  HUT09_04500 [QKW41870.1]
  HUT09_01405 [QKW41314.1]
GH18+CBM5
  HUT09_04585 [QKW41886.1]
GH20
  HUT09_12390 [QKW43290.1]
  HUT09_01395 [QKW41312.1]
  HUT09_29060 [QKW46265.1]
  HUT09_22130 [QKW45008.1]
GH23
  HUT09_18460 [QKW44349.1]
GH25
  HUT09_01135 [QKW41261.1]
GH26
  HUT09_34760 [QKW47744.1]
GH29
  HUT09_28520 (fragment) [QKW46168.1]
GH30+CBM13
  HUT09_00645 [QKW41171.1]
GH31
  HUT09_04345 [QKW41843.1]
GH31+CBM51
  HUT09_05655 [QKW42082.1]
GH33
  HUT09_22285 [QKW47515.1]
GH35
  HUT09_07535 [QKW42429.1]
GH38
  HUT09_28805 [QKW46219.1]
GH43
  HUT09_14245 [QKW43614.1]
GH46
  HUT09_29130 [QKW46279.1]
GH55
  HUT09_23525 [QKW45264.1]
GH64
  HUT09_25990 [QKW47561.1]
  HUT09_00475 [QKW41139.1]
GH65+CBM32
  HUT09_23185 [QKW45199.1]
GH75
  HUT09_29450 [QKW46339.1]
GH76
  HUT09_11205 [QKW47336.1]
GH77
  HUT09_10915 (MalQ) [QKW43029.1]
GH81
  HUT09_19530 [QKW47466.1]
GH84+CBM32
  HUT09_10925 [QKW43031.1]
GH87
  HUT09_19505 [QKW44539.1]
GH87+CBM32
  HUT09_29875 [QKW47615.1]
GH99+CBM6
  HUT09_09600 [QKW42807.1]
GH101+CBM51
  HUT09_25995 [QKW45719.1]
GH109
  HUT09_03285 [QKW41652.1]
GH114
  HUT09_00725 [QKW41187.1]
GH135
  HUT09_31555 [QKW46718.1]
GH154
  HUT09_31320 [QKW46675.1]
GH158+CBM32
  HUT09_31635 [QKW46734.1]
GH171
  HUT09_05840 [QKW42117.1]
GH178
  HUT09_09130 [QKW42722.1]
GH184
  HUT09_23600 [QKW45278.1]
  HUT09_25985 [QKW45718.1]
GH193
  HUT09_23395 [QKW45238.1]
GH195+CBM32
  HUT09_28340 [QKW46134.1]
GHnc
  HUT09_30645 [QKW46554.1]
  HUT09_07400 [QKW42404.1]
  HUT09_22995 [QKW45162.1]
  HUT09_00930 [QKW41222.1]
  HUT09_06565 [QKW42246.1]
  HUT09_32425 [QKW46876.1]
GHnc+CBM50
  HUT09_31675 [QKW46741.1]
  HUT09_13150 [QKW43420.1]
  HUT09_13145 [QKW43419.1]
GT1
  HUT09_28585 (MgT) [QKW46180.1]
  HUT09_25250 [QKW45583.1]
GT2
  HUT09_12870 [QKW43371.1]
  HUT09_02315 [QKW41480.1]
  HUT09_32090 [QKW46815.1]
  HUT09_23250 [QKW45210.1]
  HUT09_11830 [QKW43190.1]
  HUT09_12590 [QKW43326.1]
  HUT09_24890 [QKW45515.1]
  HUT09_12610 [QKW43329.1]
  HUT09_10195 [QKW42904.1]
  HUT09_12575 [QKW43323.1]
  HUT09_33660 [QKW47100.1]
  HUT09_10610 [QKW42976.1]
  HUT09_16435 [QKW43998.1]
  HUT09_27975 [QKW46066.1]
  HUT09_35470 [QKW47838.1]
  HUT09_04475 [QKW41865.1]
  HUT09_22300 [QKW45038.1]
  HUT09_10565 [QKW42968.1]
  HUT09_17675 [QKW44224.1]
  HUT09_11475 [QKW43127.1]
GT4
  HUT09_09140 [QKW42724.1]
  HUT09_06425 [QKW42222.1]
  HUT09_23800 [QKW45317.1]
  HUT09_31975 (GlgA) [QKW46794.1]
  HUT09_27970 [QKW46065.1]
  HUT09_04920 [QKW41952.1]
  HUT09_19015 (MshA) [QKW44448.1]
  HUT09_08205 [QKW42554.1]
  HUT09_12580 [QKW43324.1]
  HUT09_34485 [QKW47707.1]
  HUT09_34505 [QKW47710.1]
  HUT09_32460 [QKW46883.1]
  HUT09_27950 [QKW46061.1]
  HUT09_32485 [QKW46888.1]
  HUT09_02825 [QKW41570.1]
  HUT09_10615 [QKW47328.1]
  HUT09_06225 [QKW42189.1]
  HUT09_28225 [QKW46112.1]
GT4+GTnc
  HUT09_10620 [QKW42977.1]
GT20
  HUT09_19425 [QKW44525.1]
GT28
  HUT09_07950 (MurG) [QKW42508.1]
GT35
  HUT09_25025 (GlgP) [QKW45541.1]
GT39
  HUT09_13645 [QKW43513.1]
GT51
  HUT09_23045 [QKW45172.1]
  HUT09_17230 [QKW44142.1]
  HUT09_12120 [QKW43240.1]
  HUT09_15455 [QKW43823.1]
GT81
  HUT09_19430 [QKW44526.1]
GT87
  HUT09_09235 [QKW42741.1]
GT119
  HUT09_07955 (FtsW) [QKW42509.1]
  HUT09_10660 (RodA) [QKW42985.1]
  HUT09_16970 [QKW44095.1]
  HUT09_24515 [QKW45449.1]
GT121
  HUT09_32475 [QKW46886.1]
GTnc
  HUT09_19500 [QKW47465.1]
  HUT09_08955 [QKW42691.1]
  HUT09_12810 [QKW43361.1]
  HUT09_30930 [QKW47632.1]
  HUT09_12585 [QKW43325.1]
PL1
  HUT09_14195 [QKW43605.1]
  HUT09_14190 [QKW43604.1]
PL8
  HUT09_33350 [QKW47048.1]
PL31
  HUT09_07370 [QKW42398.1]
PLnc
  HUT09_19025 [QKW44450.1]
CE1
  HUT09_25400 [QKW45609.1]
CE4
  HUT09_24420 [QKW45431.1]
  HUT09_00215 [QKW41099.1]
  HUT09_31825 [QKW46767.1]
  HUT09_15120 [QKW43763.1]
CE4+GT2
  HUT09_12480 [QKW43306.1]
CE9
  HUT09_19400 (NagA) [QKW44520.1]
CE14
  HUT09_22710 (McA) [QKW45108.1]
  HUT09_23505 (MshB) [QKW45260.1]
AA10
  HUT09_06065 [QKW42159.1]
  HUT09_11810 [QKW43187.1]
  HUT09_00175 [QKW41091.1]
  HUT09_00870 [QKW41211.1]
  HUT09_11625 [QKW43153.1]
AA10+CBM2
  HUT09_00225 [QKW41101.1]
CBM2+GH18
  HUT09_00340 [QKW41117.1]
  HUT09_11675 [QKW43162.1]
CBM3+GHnc
  HUT09_29055 [QKW46264.1]
CBM5+GH19
  HUT09_15675 [QKW43861.1]
  HUT09_00445 [QKW41133.1]
CBM6
  HUT09_30210 [QKW46472.1]
  HUT09_31130 [QKW46642.1]
  HUT09_09605 [QKW42808.1]
CBM6+CBM13
  HUT09_00490 [QKW41142.1]
CBM11+GH3
  HUT09_25855 [QKW45694.1]
CBM12
  HUT09_15080 [QKW47401.1]
  HUT09_15085 [QKW43758.1]
CBM13
  HUT09_30140 [QKW46458.1]
  HUT09_27485 [QKW45978.1]
  HUT09_29515 [QKW46351.1]
  HUT09_36790 [QKW48121.1]
  HUT09_23065 [QKW45176.1]
  HUT09_25915 [QKW45704.1]
  HUT09_29345 [QKW46318.1]
  HUT09_32900 [QKW46967.1]
  HUT09_00485 [QKW41141.1]
  HUT09_36795 [QKW48122.1]
CBM13+GH18
  HUT09_02710 [QKW41548.1]
CBM13+GH55
  HUT09_29520 [QKW47608.1]
CBM16+GH18
  HUT09_26520 [QKW45809.1]
  HUT09_22850 [QKW47529.1]
CBM25+CBM25+GH13
  HUT09_02080 [QKW41440.1]
CBM32+CBM32+CBM32+GH87
  HUT09_02005 [QKW41426.1]
CBM32+CBM32+GH16
  HUT09_01475 [QKW41328.1]
CBM32+GH158+CBM32
  HUT09_12030 [QKW43225.1]
CBM32+GH55
  HUT09_12035 [QKW43226.1]
  HUT09_01480 [QKW41329.1]
CBM32+GH87
  HUT09_32700 [QKW46931.1]
CBM35
  HUT09_19390 [QKW44518.1]
  HUT09_32000 [QKW46798.1]
  HUT09_28455 [QKW46155.1]
CBM48+GH13
  HUT09_28510 (TreZ) [QKW46166.1]
  HUT09_25090 (GlgX) [QKW45552.1]
  HUT09_25005 (GlgB) [QKW45537.1]
  HUT09_28550 (GlgX) [QKW46173.1]
CBM50
  HUT09_25325 [QKW45597.1]
  HUT09_31000 [QKW46618.1]
CBM50+GHnc
  HUT09_32680 [QKW46927.1]
CBM67+GH78
  HUT09_32300 [QKW46853.1]
CBMnc
  HUT09_02120 [QKW41448.1]
CBMnc+GH92
  HUT09_28160 [QKW46100.1]

Together, these records describe Streptomyces fulvissimus NA06532.